# Protein biosynthesis > organelle machinery > plastidial ribosome > plastidial ribosome-associated proteins > ribosome biogenesis factor (RsgA)

Organism: Beta vulgaris
Source: MapMan bin assignment (PLAZA 5.0)

Genes assigned to this bin (1):
- EL10Ac6g13483

Identifier: 17.7.2.3.4
Parent bin: Protein biosynthesis > organelle machinery > plastidial ribosome > plastidial ribosome-associated proteins
